GMP biosynthesis in Niastella caeni

Class: Purine metabolism. Proteins placed by automatic annotation (unreviewed entries).

Sub-pathway: GMP from XMP (L-Gln route)
Step 1 of 1: GMP synthase (glutamine-hydrolyzing) (EC 6.3.5.2). Genes: guaA (FAM09_27925, A0A4V4GZB5)
  XMP + L-glutamine + ATP + H2O = GMP + L-glutamate + AMP + diphosphate + 2 H(+) [RHEA:11680]
